Priestia aryabhattai GW320
==========================

Carbohydrate-active enzymes of this genome, by CAZy family (locus or protein name [GenBank protein]).
Taxonomy ID: 412384
Lineage: cellular organisms; Bacteria; Bacillati; Bacillota; Bacilli; Caryophanales; Bacillaceae; Priestia
Glycoside Hydrolases (GH) in 34 proteins; GlycosylTransferases (GT) in 47 proteins; Polysaccharide Lyases (PL) in 2 proteins; Carbohydrate Esterases (CE) in 2 proteins; Auxiliary Activitys (AA) in 1 proteins; Carbohydrate-Binding Modules (CBM) in 7 proteins

GH3 (3): I5S86_09225 (NagZ) [QPN47045.1]; I5S86_12380 [QPN47636.1]; I5S86_06260 (BglX) [QPN46498.1]
GH13 (4): I5S86_09980 [QPN47182.1]; I5S86_11950 (TreS) [QPN47553.1]; I5S86_10010 [QPN47188.1]; I5S86_09985 (TreS) [QPN47183.1]
GH15 (2): I5S86_19675 [QPN48080.1]; I5S86_10065 [QPN47198.1]
GH17 (1): I5S86_07530 [QPN46741.1]
GH17+GT2 (1): I5S86_23150 [QPN44404.1]
GH19 (1): I5S86_17895 [QPN43423.1]
GH23 (4): I5S86_23615 (MltF) [QPN44495.1]; I5S86_15430 [QPN42965.1]; I5S86_09155 [QPN47031.1]; I5S86_09655 [QPN47123.1]
GH23+CBM50+CBM50 (1): I5S86_20180 [QPN43838.1]
GH50 (1): I5S86_06780 [QPN46601.1]
GH73 (2): I5S86_21335 (FlgJ) [QPN44065.1]; I5S86_02010 (FlgJ) [QPN47939.1]
GH77 (1): I5S86_10015 (MalQ) [QPN47189.1]
GH102 (1): I5S86_03360 [QPN45956.1]
GH103 (2): I5S86_03975 (MltB) [QPN46072.1]; I5S86_04010 [QPN46079.1]
GH148 (1): I5S86_16120 [QPN43095.1]
GH186 (1): I5S86_03085 [QPN45903.1]
GHnc (5): I5S86_18750 [QPN43580.1]; I5S86_18115 [QPN43463.1]; I5S86_28315 [QPN48278.1]; I5S86_08495 (MltG) [QPN46916.1]; I5S86_03980 [QPN46073.1]
GT2 (13): I5S86_05350 [QPN46327.1]; I5S86_05475 [QPN46350.1]; I5S86_16090 [QPN43090.1]; I5S86_21500 [QPN44097.1]; I5S86_07820 [QPN47974.1]; I5S86_07805 [QPN46793.1]; I5S86_21280 [QPN44054.1]; I5S86_14760 [QPN42840.1]; I5S86_16065 [QPN43085.1]; I5S86_03090 (MdoH) [QPN45904.1]; I5S86_16080 [QPN43088.1]; I5S86_00890 [QPN47929.1]; I5S86_07905 [QPN46810.1]
GT2+GT2 (1): I5S86_21320 [QPN44062.1]
GT4 (9): I5S86_06090 [QPN46466.1]; I5S86_07860 [QPN46801.1]; I5S86_27125 [QPN45151.1]; I5S86_09120 [QPN47024.1]; I5S86_07800 [QPN46792.1]; I5S86_24725 [QPN44705.1]; I5S86_07865 [QPN46802.1]; I5S86_03520 [QPN45985.1]; I5S86_16070 [QPN43086.1]
GT4+GTnc+GT4 (1): I5S86_07760 [QPN46784.1]
GT5 (1): I5S86_10025 (GlgA) [QPN47191.1]
GT9 (2): I5S86_27130 (WaaC) [QPN45152.1]; I5S86_27135 (WaaF) [QPN45153.1]
GT19 (1): I5S86_23035 (LpxB) [QPN44381.1]
GT26 (1): I5S86_16060 [QPN43084.1]
GT28 (1): I5S86_05770 (MurG) [QPN46404.1]
GT30 (1): I5S86_03585 (WaaA) [QPN45998.1]
GT35 (1): I5S86_03000 [QPN45888.1]
GT41 (1): I5S86_01870 [QPN45674.1]
GT51 (4): I5S86_02795 [QPN45849.1]; I5S86_02680 (MtgA) [QPN47943.1]; I5S86_25670 (PbpC) [QPN44878.1]; I5S86_04685 (MrcB) [QPN46205.1]
GT73 (1): I5S86_15140 [QPN42914.1]
GT104 (1): I5S86_08160 (EarP) [QPN46858.1]
GT119 (2): I5S86_05765 (FtsW) [QPN46403.1]; I5S86_03970 (RodA) [QPN46071.1]
GT121 (1): I5S86_07900 [QPN46809.1]
GTnc (3): I5S86_16205 (NrfB) [QPN43112.1]; I5S86_03535 [QPN45988.1]; I5S86_21260 (PseG) [QPN44050.1]
PL5 (1): I5S86_05445 [QPN46344.1]
PL7 (1): I5S86_17695 [QPN43387.1]
CE4 (1): I5S86_20835 (PuuE) [QPN43966.1]
CE11 (1): I5S86_05800 [QPN46410.1]
AA10 (1): I5S86_04905 [QPN46243.1]
CBM48+GH13 (3): I5S86_10020 (TreZ) [QPN47190.1]; I5S86_10000 (GlgX) [QPN47186.1]; I5S86_09990 (GlgB) [QPN47184.1]
CBM50 (3): I5S86_26145 [QPN44970.1]; I5S86_27635 (LysM) [QPN45248.1]; I5S86_22955 [QPN48096.1]